Organism: Brassica napus
Source: PlantRegMap
Method: promoter motif matches that lie in conserved elements or pass the FunTFBS conservation filter

Targets with a functional binding site (FunTFBS) (83):
BnaA02g22470D, BnaA09g05270D, BnaA01g32470D, BnaA06g26510D, BnaA03g30990D, BnaCnng78620D, BnaCnng07720D, BnaCnng04580D, BnaC05g17950D, BnaAnng28460D, BnaC03g35460D, BnaA02g22630D, BnaC02g32510D, BnaC09g35460D, BnaA05g26910D, BnaA01g22930D, BnaA01g12160D, BnaA02g34120D, BnaC01g17710D, BnaC03g56430D, BnaA08g00540D, BnaA07g19620D, BnaC05g44210D, BnaA08g19490D, BnaC04g50380D,
BnaA01g06120D, BnaC03g36290D, BnaC08g49320D, BnaC06g30260D, BnaC08g48630D, BnaC03g70450D, BnaC06g25770D, BnaC09g20320D, BNAC02G11930D, BnaA06g23380D, BnaC03g10300D, BnaA05g35820D, BnaC08g29360D, BnaC01g08130D, BnaAnng32760D, BnaA09g55190D, BnaC04g41700D, BnaAnng28470D, BnaA01g15000D, BnaC02g46240D, BnaC03g56700D, BnaA01g12170D, BNAC06G18880D, BnaC08g26260D, BnaC07g21200D,
BnaC03g36300D, BnaC09g35450D, BnaC07g30740D, BnaA01g06750D, BnaC03g12390D, BnaA09g57150D, BnaC04g36500D, BnaA03g45590D, BnaC01g26440D, BnaA09g30450D, BnaC09g37030D, BnaA01g13390D, BnaA04g26330D, BnaA07g28600D, BnaC01g04320D, BnaA01g23290D, BnaC03g49920D, BnaC01g40510D, BnaA03g30150D, BnaA03g20250D, BnaA03g50050D, BnaA02g08390D, BnaA08g00530D, BnaC01g37590D, BnaCnng52190D,
BnaA07g24550D, BnaC01g04800D, BnaCnng43640D, BnaA06g26230D, BnaA07g27270D, BnaC02g44270D, BnaA07g29770D, BnaC03g10550D

Regulon: BnaC08g01660D targets
